Organism: Streptomyces mangrovi. Proteins placed by automatic annotation (unreviewed entries).

Member: coproporphyrinogen III oxidase (coproporphyrin-forming) (EC 1.3.3.15). Genes: SAMN05192584_11099 (A0A1I4DHS3)
  coproporphyrinogen III + 3 O2 = coproporphyrin III + 3 H2O2 [RHEA:43436]
Member: coproporphyrin ferrochelatase (EC 4.99.1.9). Genes: cpfC (SAMN05192584_11663, A0A1I4GJ36)
  Fe-coproporphyrin III + 2 H(+) = coproporphyrin III + Fe(2+) [RHEA:49572]

Pathway: protoheme biosynthesis (porphyrin-containing compound metabolism) in Streptomyces mangrovi.
